# Terpenoid backbone biosynthesis - Achromobacter pestifer
KEGG pathway apes00900
Organism: Achromobacter pestifer (Prokaryotes > Bacteria > Betaproteobacteria > Achromobacter)
The steps and any description are KEGG's general ones. This genome's genes are matched to them by orthology.
Class: Metabolism > Metabolism of terpenoids and polyketides

C5 isoprenoid biosynthesis, non-mevalonate pathway (module M00096, partly present)
(1) D-Glyceraldehyde 3-phosphate + Pyruvate <=> 1-Deoxy-D-xylulose 5-phosphate. Pyruvate + D-Glyceraldehyde 3-phosphate <=> 1-Deoxy-D-xylulose 5-phosphate + CO2 (R05636, EC 2.2.1.7). Catalysed by 1-deoxy-D-xylulose-5-phosphate synthase: dxs (FOC84_03390).
(2) 1-Deoxy-D-xylulose 5-phosphate => 2-C-Methyl-D-erythritol 4-phosphate. 2-C-Methyl-D-erythritol 4-phosphate + NADP+ <=> 1-Deoxy-D-xylulose 5-phosphate + NADPH + H+ (R05688, EC 1.1.1.267). Catalysed by 1-deoxy-D-xylulose-5-phosphate reductoisomerase: FOC84_31755.
(3) 2-C-Methyl-D-erythritol 4-phosphate => 4-(Cytidine 5'-diphospho)-2-C-methyl-D-erythritol. 2-C-Methyl-D-erythritol 4-phosphate + CTP <=> 4-(Cytidine 5'-diphospho)-2-C-methyl-D-erythritol + Diphosphate (R05633, EC 2.7.7.60). Catalysed by 2-C-methyl-D-erythritol 4-phosphate cytidylyltransferase: FOC84_05310.
(4) 4-(Cytidine 5'-diphospho)-2-C-methyl-D-erythritol => 2-Phospho-4-(cytidine 5'-diphospho)-2-C-methyl-D-erythritol. 4-(Cytidine 5'-diphospho)-2-C-methyl-D-erythritol + ATP <=> 2-Phospho-4-(cytidine 5'-diphospho)-2-C-methyl-D-erythritol + ADP (R05634, EC 2.7.1.148). Catalysed by 4-diphosphocytidyl-2-C-methyl-D-erythritol kinase: ispE (FOC84_17845).
(5) 2-Phospho-4-(cytidine 5'-diphospho)-2-C-methyl-D-erythritol => 2-C-Methyl-D-erythritol 2,4-cyclodiphosphate. 2-Phospho-4-(cytidine 5'-diphospho)-2-C-methyl-D-erythritol <=> 2-C-Methyl-D-erythritol 2,4-cyclodiphosphate + CMP (R05637, EC 4.6.1.12). Catalysed by 2-C-methyl-D-erythritol 2,4-cyclodiphosphate synthase: FOC84_05305.
(6) 2-C-Methyl-D-erythritol 2,4-cyclodiphosphate => 1-Hydroxy-2-methyl-2-butenyl 4-diphosphate. 2-C-Methyl-D-erythritol 2,4-cyclodiphosphate + 2 Reduced ferredoxin <=> 1-Hydroxy-2-methyl-2-butenyl 4-diphosphate + H2O + 2 Oxidized ferredoxin (R08689, EC 1.17.7.1). Catalysed by (E)-4-hydroxy-3-methylbut-2-enyl-diphosphate synthase: ispG (FOC84_02060). Alternatively: 1-Hydroxy-2-methyl-2-butenyl 4-diphosphate + H2O + Oxidized flavodoxin <=> 2-C-Methyl-D-erythritol 2,4-cyclodiphosphate + Reduced flavodoxin (R10859, EC 1.17.7.3). Catalysed by (E)-4-hydroxy-3-methylbut-2-enyl-diphosphate synthase: ispG.
(7) 1-Hydroxy-2-methyl-2-butenyl 4-diphosphate => Isopentenyl diphosphate. 1-Hydroxy-2-methyl-2-butenyl 4-diphosphate + 2 Reduced ferredoxin + 2 H+ <=> Isopentenyl diphosphate + 2 Oxidized ferredoxin + H2O (R05884, EC 1.17.7.4). Catalysed by 4-hydroxy-3-methylbut-2-en-1-yl diphosphate reductase: ispH (FOC84_03690).
(8) Isopentenyl diphosphate <=> Dimethylallyl diphosphate. Reaction R01123. No gene is listed for this step.

C10-C20 isoprenoid biosynthesis, bacteria (module M00364, partly present)
(1) Dimethylallyl diphosphate + Isopentenyl diphosphate => Geranyl diphosphate. Dimethylallyl diphosphate + Isopentenyl diphosphate <=> Diphosphate + Geranyl diphosphate (R01658, EC 2.5.1.1). Catalysed by farnesyl diphosphate synthase: FOC84_03395.
(2) Geranyl diphosphate + Isopentenyl diphosphate => trans,trans-Farnesyl diphosphate. Geranyl diphosphate + Isopentenyl diphosphate <=> Diphosphate + trans,trans-Farnesyl diphosphate (R02003, EC 2.5.1.10). Catalysed by farnesyl diphosphate synthase: FOC84_03395.
(3) trans,trans-Farnesyl diphosphate + Isopentenyl diphosphate => Geranylgeranyl diphosphate. Reaction R02061. No gene is listed for this step.

Further reactions
  Acetyl-CoA <=> Acetoacetyl-CoA. 2 Acetyl-CoA <=> CoA + Acetoacetyl-CoA (R00238, EC 2.3.1.16, 2.3.1.9). Catalysed by acetyl-CoA C-acetyltransferase: FOC84_12240, FOC84_21315, FOC84_22040, FOC84_22105, FOC84_22145, FOC84_23375, FOC84_23790, FOC84_27320.
  trans-Anhydromevalonate 5-phosphate => Isopentenyl phosphate. trans-Anhydromevalonate 5-phosphate <=> Isopentenyl phosphate + CO2 (R12895, EC 4.1.1.126). Catalysed by flavin prenyltransferase: FOC84_15655.
  1-Hydroxy-2-methyl-2-butenyl 4-diphosphate => Dimethylallyl diphosphate. Dimethylallyl diphosphate + 2 Oxidized ferredoxin + H2O <=> 1-Hydroxy-2-methyl-2-butenyl 4-diphosphate + 2 Reduced ferredoxin + 2 H+ (R08210, EC 1.17.7.4). Catalysed by 4-hydroxy-3-methylbut-2-en-1-yl diphosphate reductase: ispH.
  trans,trans-Farnesyl diphosphate => di-trans,poly-cis-Undecaprenyl diphosphate. trans,trans-Farnesyl diphosphate + 8 Isopentenyl diphosphate <=> di-trans,poly-cis-Undecaprenyl diphosphate + 8 Diphosphate (R06447, EC 2.5.1.31). Catalysed by undecaprenyl diphosphate synthase: uppS (FOC84_31765).
  trans,trans-Farnesyl diphosphate => all-trans-Octaprenyl diphosphate. trans,trans-Farnesyl diphosphate + 5 Isopentenyl diphosphate <=> all-trans-Octaprenyl diphosphate + 5 Diphosphate (R09248, EC 2.5.1.90). Catalysed by octaprenyl-diphosphate synthase: ispB (FOC84_14895).
  S-Farnesyl protein => Protein C-terminal S-farnesyl-L-cysteine. S-Farnesyl protein + H2O <=> Protein C-terminal S-farnesyl-L-cysteine + Peptide (R09845, EC 3.4.24.84). Catalysed by STE24 endopeptidase: FOC84_03810.
